Organism: Hansenula ciferrii. Proteins placed by automatic annotation (unreviewed entries).

Sub-pathway: protoheme from protoporphyrin-IX
Step 1 of 1: protoporphyrin ferrochelatase (EC 4.98.1.1). Genes: HEM15 (BN7_1449, K0KAD0)
  heme b + 2 H(+) = protoporphyrin IX + Fe(2+) [RHEA:22584]

Pathway: protoheme biosynthesis (porphyrin-containing compound metabolism) in Hansenula ciferrii.
